Organism: Pseudoxanthomonas suwonensis 11-1. Proteins placed by automatic annotation (unreviewed entries).

Sub-pathway: chorismate from D-erythrose 4-phosphate and phosphoenolpyruvate
Step 1 of 7: 3-deoxy-7-phosphoheptulonate synthase (EC 2.5.1.54). Genes: Psesu_0420 (E6WQ30)
  D-erythrose 4-phosphate + phosphoenolpyruvate + H2O = 7-phospho-2-dehydro-3-deoxy-D-arabino-heptonate + phosphate [RHEA:14717]
Step 2 of 7: 3-dehydroquinate synthase (EC 4.2.3.4). Genes: aroB (Psesu_0770, E6WRG5)
  7-phospho-2-dehydro-3-deoxy-D-arabino-heptonate = 3-dehydroquinate + phosphate [RHEA:21968]
Step 3 of 7: 3-dehydroquinate dehydratase (EC 4.2.1.10). Genes: aroQ (Psesu_0409, E6WQ19)
  3-dehydroquinate = 3-dehydroshikimate + H2O [RHEA:21096]
Step 4 of 7: shikimate dehydrogenase (NADP(+)) (EC 1.1.1.25). Genes: aroE (Psesu_2832, E6WWV8)
  shikimate + NADP(+) = 3-dehydroshikimate + NADPH + H(+) [RHEA:17737]
Step 5 of 7: shikimate kinase (EC 2.7.1.71). Genes: aroK (Psesu_0771, E6WRG6)
  shikimate + ATP = 3-phosphoshikimate + ADP + H(+) [RHEA:13121]
Step 6 of 7: 3-phosphoshikimate 1-carboxyvinyltransferase (EC 2.5.1.19). Genes: aroA (Psesu_1718, E6WTR1)
  3-phosphoshikimate + phosphoenolpyruvate = 5-O-(1-carboxyvinyl)-3-phosphoshikimate + phosphate [RHEA:21256]
Step 7 of 7: chorismate synthase (EC 4.2.3.5). Genes: aroC (Psesu_1949, E6WU66)
  5-O-(1-carboxyvinyl)-3-phosphoshikimate = chorismate + phosphate [RHEA:21020]

Pathway: chorismate biosynthesis (metabolic intermediate biosynthesis) in Pseudoxanthomonas suwonensis 11-1.
